L-asparagine biosynthesis in Parastrongyloides trichosuri

Class: Amino-acid biosynthesis. Proteins placed by automatic annotation (unreviewed entries).

Sub-pathway: L-asparagine from L-aspartate (L-Gln route)
Step 1 of 1: asparagine synthase (glutamine-hydrolyzing) (EC 6.3.5.4). Genes: A0A0N4Z0G6
  L-aspartate + L-glutamine + ATP + H2O = L-asparagine + L-glutamate + AMP + diphosphate + H(+) [RHEA:12228]
